Organism: Brassica oleracea
Source: MapMan bin assignment (PLAZA 5.0)

Genes assigned to this bin (22):
BolC8t52426H, BolC9t59931H, BolC6t38844H, BolC6t39309H, BolC1t03613H, BolC6t39741H, BolC2t09068H, BolC3t12784H, BolC2t11304H, BolC8t51933H, BolC6t36768H, BolC3t21535H, BolC5t34050H, BolC5t29760H, BolC2t10522H, BolC7t44216H, BolC8t52210H, BolC7t43218H, BolC7t43974H, BolC7t43219H, BolC4t24176H, BolC7t42400H

MapMan bin: Lipid metabolism > lipid trafficking > endoplasmic reticulum-plastid lipid transfer > phospholipid transverse translocation > ALA-ALIS flippase complex > P4-type ATPase component ALA
Identifier: 5.8.2.1.1.1
Parent bin: Lipid metabolism > lipid trafficking > endoplasmic reticulum-plastid lipid transfer > phospholipid transverse translocation > ALA-ALIS flippase complex
